Predicted complex BACH1-BACH2-CALCOCO1-CYP4V2 and others
Organism: Homo sapiens
Complex Portal accession: CPX-20264

Components:
BACH1 (Transcription regulator protein BACH1, UniProt O14867)
MAFG (Transcription factor MafG, UniProt O15525)
MAFK (Transcription factor MafK, UniProt O60675)
HMMR (Hyaluronan mediated motility receptor, UniProt O75330)
KRT18 (Keratin, type I cytoskeletal 18, UniProt P05783)
NFE2L1 (Endoplasmic reticulum membrane sensor NFE2L1, UniProt Q14494)
NFE2L2 (Nuclear factor erythroid 2-related factor 2, UniProt Q16236)
RTL6 (Retrotransposon Gag-like protein 6, UniProt Q6ICC9)
CYP4V2 (Cytochrome P450 4V2, UniProt Q6ZWL3)
FBXO22 (F-box only protein 22, UniProt Q8NEZ5)
BACH2 (Transcription regulator protein BACH2, UniProt Q9BYV9)
CALCOCO1 (Calcium-binding and coiled-coil domain-containing protein 1, UniProt Q9P1Z2)
MAFF (Transcription factor MafF, UniProt Q9ULX9)
NFE2L3 (Nuclear factor erythroid 2-related factor 3, UniProt Q9Y4A8)

hu.MAP: huMAP3_13906.1
Evidence: machine learning method evidence used in automatic assertion (ECO:0008004)